A KEGG organism pathway
Organism: Alkalicella caledoniensis (Prokaryotes > Bacteria > Clostridia > Alkalicella)
Genes are placed on KEGG's reference pathway by orthology. The organism may not use every step.

## Reaction sequence 1
Step 1: Glycine + Lipoylprotein <=> [Protein]-S8-aminomethyldihydrolipoyllysine + CO2 (R03425, EC 1.4.4.2). Catalysed by glycine cleavage system P protein (glycine dehydrogenase) subunit 1: gcvPA (HYG86_15845); glycine cleavage system P protein (glycine dehydrogenase) subunit 2: gcvPB (HYG86_15850).
Step 2: [Protein]-S8-aminomethyldihydrolipoyllysine + Tetrahydrofolate <=> Dihydrolipoylprotein + 5,10-Methylenetetrahydrofolate + Ammonia (R04125, EC 2.1.2.10). Catalysed by glycine cleavage system T protein (aminomethyltransferase): gcvT (HYG86_15835).
Step 3: Dihydrolipoylprotein => Lipoylprotein. Dihydrolipoylprotein + NAD+ <=> Lipoylprotein + NADH + H+ (R03815, EC 1.8.1.4). Catalysed by dihydrolipoyl dehydrogenase: lpdA (HYG86_15855).
Step 4: From the substrate of step 2: Glycine + Tetrahydrofolate => Ammonia + 5,10-Methylenetetrahydrofolate. Glycine + Tetrahydrofolate + NAD+ <=> 5,10-Methylenetetrahydrofolate + Ammonia + CO2 + NADH + H+ (R01221, EC 1.4.1.27). Catalysed by glycine cleavage system P protein (glycine dehydrogenase) subunit 1: gcvPA; glycine cleavage system P protein (glycine dehydrogenase) subunit 2: gcvPB; dihydrolipoyl dehydrogenase: lpdA; glycine cleavage system T protein (aminomethyltransferase): gcvT; glycine cleavage system H protein: gcvH (HYG86_15840).

## Further reactions
L-Aspartate => 4-Phospho-L-aspartate. ATP + L-Aspartate <=> ADP + 4-Phospho-L-aspartate (R00480, EC 2.7.2.4). Catalysed by aspartate kinase: dapG (HYG86_17695), HYG86_01035.
4-Phospho-L-aspartate => L-Aspartate 4-semialdehyde. L-Aspartate 4-semialdehyde + Orthophosphate + NADP+ <=> 4-Phospho-L-aspartate + NADPH + H+ (R02291, EC 1.2.1.11). Catalysed by aspartate-semialdehyde dehydrogenase: HYG86_17690, HYG86_01025.
Glycine <=> L-Serine. 5,10-Methylenetetrahydrofolate + Glycine + H2O <=> Tetrahydrofolate + L-Serine (R00945, EC 2.1.2.1). Catalysed by glycine hydroxymethyltransferase: HYG86_10500.
L-Serine => Pyruvate. L-Serine <=> Pyruvate + Ammonia (R00220, EC 4.3.1.17, 4.3.1.19). Catalysed by L-serine dehydratase: HYG86_14500, sdaAB (HYG86_17070), sdaAA (HYG86_17075); threonine dehydratase: HYG86_08875.
Ectoine => N(alpha)-Acetyl-L-2,4-diaminobutyrate. Ectoine + H2O <=> N(alpha)-Acetyl-L-2,4-diaminobutyrate (R09800, EC 3.5.4.44). Catalysed by ectoine hydrolase: HYG86_07860.
O-Phospho-L-serine => L-Serine. O-Phospho-L-serine + H2O <=> L-Serine + Orthophosphate (R00582, EC 3.1.3.3). Catalysed by phosphoserine phosphatase: HYG86_05955; phosphoserine phosphatase: HYG86_15815.
L-Cystathionine <=> L-Cysteine. L-Cystathionine + H2O <=> L-Cysteine + Ammonia + 2-Oxobutanoate (R01001, EC 4.4.1.1). Catalysed by cystathionine gamma-lyase / homocysteine desulfhydrase: HYG86_02780.
5-Hydroxyectoine <=> (2S,3S)-2-Acetamido-3-hydroxy-4-aminobutyrate. 5-Hydroxyectoine + H2O <=> (2S,3S)-2-Acetamido-3-hydroxy-4-aminobutyrate (R13638, EC 3.5.4.44). Catalysed by ectoine hydrolase: HYG86_07860.
L-Threonine <=> Glycine. L-Threonine <=> Glycine + Acetaldehyde (R00751, EC 4.1.2.48). Catalysed by threonine aldolase: ltaE (HYG86_13070), HYG86_15070.
Glycine <=> L-2-Amino-3-oxobutanoic acid. Acetyl-CoA + Glycine <=> CoA + L-2-Amino-3-oxobutanoic acid (R00371, EC 2.3.1.29). Catalysed by glycine C-acetyltransferase: HYG86_00980.
Glycine <=> L-Allothreonine. L-Allothreonine <=> Glycine + Acetaldehyde (R06171, EC 4.1.2.48). Catalysed by threonine aldolase: ltaE, HYG86_15070.
Glycine => N,N-Dimethylglycine. 2 S-Adenosyl-L-methionine + Glycine <=> 2 S-Adenosyl-L-homocysteine + N,N-Dimethylglycine (R10060, EC 2.1.1.156). Catalysed by glycine/sarcosine N-methyltransferase: HYG86_16525.
L-Threonine => 2-Oxobutanoate. L-Threonine <=> 2-Oxobutanoate + Ammonia (R00996, EC 4.3.1.19). Catalysed by threonine dehydratase: HYG86_08875.
L-Threonine => L-2-Amino-3-oxobutanoic acid. L-Threonine + NAD+ <=> L-2-Amino-3-oxobutanoic acid + NADH + H+ (R01465, EC 1.1.1.103). Catalysed by threonine 3-dehydrogenase: tdh (HYG86_00990).
L-Serine => Phosphatidylserine. CDP-diacylglycerol + L-Serine <=> CMP + Phosphatidylserine (R01800, EC 2.7.8.8). Catalysed by CDP-diacylglycerol---serine O-phosphatidyltransferase: pssA (HYG86_08475).
D-Glycerate => 2-Phospho-D-glycerate. D-Glycerate + ATP <=> 2-Phospho-D-glycerate + ADP (R08572, EC 2.7.1.165). Catalysed by glycerate 2-kinase: HYG86_07335.
2-Phospho-D-glycerate <=> 3-Phospho-D-glycerate (R01518, EC 5.4.2.11, 5.4.2.12). Catalysed by 2,3-bisphosphoglycerate-dependent phosphoglycerate mutase: HYG86_07370; 2,3-bisphosphoglycerate-independent phosphoglycerate mutase: HYG86_06180.

This pathway is Glycine, serine and threonine metabolism - Alkalicella caledoniensis.
KEGG pathway acae00260
Class: Metabolism > Amino acid metabolism

## Modules complete in this genome
Glycine cleavage system (M00621)
